# RNA biosynthesis > transcriptional regulation > transcription factor (TIFY)

Organism: Zoysia japonica ssp. nagirizaki
Source: MapMan bin assignment (PLAZA 5.0)

Genes assigned to this bin (16):
Zjn_sc00001.1.g03760.1.sm.mkhc Zjn_sc00002.1.g12600.1.sm.mkhc Zjn_sc00003.1.g10610.1.sm.mkhc Zjn_sc00010.1.g01190.1.sm.mkhc Zjn_sc00015.1.g01220.1.sm.mkhc Zjn_sc00018.1.g06770.1.sm.mkhc Zjn_sc00032.1.g00010.1.am.mkhc Zjn_sc00032.1.g00040.1.am.mk Zjn_sc00032.1.g00070.1.sm.mk Zjn_sc00033.1.g01070.1.am.mk Zjn_sc00033.1.g01080.1.sm.mk Zjn_sc00039.1.g03880.1.sm.mkhc Zjn_sc00044.1.g01710.1.sm.mkhc Zjn_sc00083.1.g00730.1.sm.mkhc Zjn_sc00100.1.g00030.1.am.mkhc Zjn_sc01758.1.g00010.1.am.mkhc

Identifier: 15.5.43
Parent bin: RNA biosynthesis > transcriptional regulation
